Organism: Soonwooa buanensis. Proteins placed by automatic annotation (unreviewed entries).

Sub-pathway: 7,8-diaminononanoate from 8-amino-7-oxononanoate (SAM route)
Step 1 of 1: adenosylmethionine--8-amino-7-oxononanoate transaminase (EC 2.6.1.62). Genes: bioA (SAMN05660477_00455, A0A1T5CYJ8)
  (8S)-8-amino-7-oxononanoate + S-adenosyl-L-methionine = S-adenosyl-4-methylsulfanyl-2-oxobutanoate + (7R,8S)-7,8-diammoniononanoate [RHEA:16861]

Sub-pathway: biotin from 7,8-diaminononanoate
Step 1 of 2: dethiobiotin synthase (EC 6.3.3.3). Genes: bioD (SAMN05660477_00457, A0A1T5CYA5)
  (7R,8S)-7,8-diammoniononanoate + CO2 + ATP = (4R,5S)-dethiobiotin + ADP + phosphate + 3 H(+) [RHEA:15805]
  (7R,8S)-8-amino-7-(carboxyamino)nonanoate + ATP = (4R,5S)-dethiobiotin + ADP + phosphate + H(+) [RHEA:63684]
Step 2 of 2: biotin synthase (EC 2.8.1.6). Genes: bioB (SAMN05660477_00456, A0A1T5CYA8)
  (4R,5S)-dethiobiotin + (sulfur carrier)-SH + 2 reduced [2Fe-2S]-[ferredoxin] + 2 S-adenosyl-L-methionine = (sulfur carrier)-H + biotin + 2 5'-deoxyadenosine + 2 L-methionine + 2 oxidized [2Fe-2S]-[ferredoxin] [RHEA:22060]

Pathway: biotin biosynthesis (cofactor biosynthesis) in Soonwooa buanensis.
